Organism: Arabidopsis lyrata
Source: PlantRegMap
Method: promoter motif matches that lie in conserved elements or pass the FunTFBS conservation filter

Targets with a functional binding site (FunTFBS) (8):
480016, 474413, 482446, 488935, 922128, 491939, 350003, 490848

Targets with a motif in a conserved element (105):
492636, 486177, 888976, 491015, 487275, 326514, 942551, 922079, 327641, 897660, 483465, 492894, 318028, 491753, 489492, 337336, 489787, 926315, 474982, 316118, 473318, 918079, 933368, 941732, 491843,
477234, 492637, 947182, 490617, 487947, 934354, 353573, 930655, 473629, 473553, 334870, 899750, 487819, 475979, 473550, 494638, 944298, 919446, 344050, 951503, 482699, 479128, 313836, 482956, 934834,
480666, 950508, 491060, 940460, 929111, 923719, 939518, 487242, 947485, 312165, 482576, 490262, 951505, 926115, 900004, 487289, 942919, 950187, 350872, 922994, 472167, 942548, 922132, 489321, 936555,
492225, 950771, 895990, 325328, 483760, 946686, 470058, 486932, 907852, 934453, 475579, 925447, 925440, 918770, 470552, 328561, 479541, 935990, 476500, 926945, 922061, 918538, 914016, 471258, 912918,
474545, 472247, 933369, 489194, 496177

Regulon: 481765 targets
